Purine biosynthesis in Fastidiosipila sanguinis CCUG 47711

Genome GCF_002998295.1 (Clostridia); 2 of 20 orthologous groups present.

- GuaB, IMP dehydrogenase/GMP reductase (COG0516; EC 1.1.1.205): C5Q98_RS04340 (WP_106012449.1, 502 aa)
  IMP + NAD(+) + H2O = XMP + NADH + H(+)
- GuaA2, GMP synthase, PP-ATPase domain/subunit (COG0519; EC 6.3.5.2): C5Q98_RS07500 (WP_106013010.1, 429 aa)
  XMP + L-glutamine + ATP + H2O = GMP + L-glutamate + AMP + diphosphate + 2 H(+)
Not found in this genome: PurF (COG0034), PurD (COG0151), PurN (COG0299), PurT (COG0027), PurU (COG0788), PurL1 (COG0046), PurL2 (COG0047), PurS (COG1828), PurM (COG0150), PurK (COG0026), PurE (COG0041), PurC (COG0152), PurB (COG0015), PurH (COG0138), PurP (COG1759), PurO (COG3363), PurA (COG0104), GuaA1 (COG0518)
